# Enzyme classification > EC_1 oxidoreductases > EC_1-18 oxidoreductase acting on iron-sulfur protein as donor

Organism: Solanum tuberosum
Source: MapMan bin assignment (Mercator4 v7, UniTato)

Genes assigned to this bin (4):
- Soltu.DM.02G003120
- Soltu.DM.02G023800
- Soltu.DM.07G006800
- Soltu.DM.02G005830

Identifier: 50.1.17
Parent bin: Enzyme classification > EC_1 oxidoreductases
